EMBL GEMs Magnetofaba australis IT 1: Alanine and Aspartate Metabolism
Organism: Magnetofaba australis IT 1
5 reactions and 12 genes.
The model file names no subsystems; reactions are grouped by the subsystem or pathway that their identifiers have in BiGG, VMH, KEGG or MetaCyc, so a group may be only a fragment of its pathway.

1. Alanine racemase, EC 5.1.1.1
   L-Alanine ⇌ D-Alanine  (cytosol)
   Genes: WP_085442900.1 or WP_085444475.1

2. L-alanine transaminase, EC 2.6.1.2
   2-Oxoglutarate + L-Alanine ⇌ L-Glutamate + Pyruvate  (cytosol)
   Genes: WP_085441480.1 or WP_085442936.1 or WP_085445784.1

3. Aspartate transaminase, EC 2.6.1.1
   2-Oxoglutarate + L-Aspartate ⇌ L-Glutamate + Oxaloacetate  (cytosol)
   Genes: WP_085444380.1 or WP_085445784.1

4. Asparagine synthase (glutamine-hydrolysing), EC 6.3.5.4
   L-Aspartate + ATP + L-Glutamine + H2O → AMP + L-Asparagine + L-Glutamate + H+ + Diphosphate  (cytosol)
   Genes: WP_085440630.1 or WP_085441931.1 or WP_085442916.1 or WP_085444746.1

5. L-aspartate oxidase, EC 1.4.3.2
   L-Aspartate + H2O + O2 → Hydrogen peroxide + Ammonium + Oxaloacetate  (cytosol)
   Genes: WP_085440149.1 or WP_085441512.1